L-aspartate degradation I

Organism: Glycine max
Source: SoyCyc table of 20230103 (computationally predicted pathway/genome database)

Reaction steps:
1. L-aspartate + 2-oxoglutarate <=> oxaloacetate + L-glutamate (EC 2.6.1.1; ASPAMINOTRANS-RXN)
   enzyme: aspartate transaminase, encoded by Glyma.16G203600, Glyma.04G080700, Glyma.17G216000, Glyma.08G138800, Glyma.01G131100, Glyma.11G238200, Glyma.11G238300, Glyma.09G152700, Glyma.05G181000, Glyma.14G111800, Glyma.06G275700, Glyma.06G082400, Glyma.03G037609

Genes (13): Glyma.16G203600, Glyma.04G080700, Glyma.17G216000, Glyma.08G138800, Glyma.01G131100, Glyma.11G238200, Glyma.11G238300, Glyma.09G152700, Glyma.05G181000, Glyma.14G111800, Glyma.06G275700, Glyma.06G082400, Glyma.03G037609

Identifier: ASPARTATE-DEG1-PWY
Pathway class: L-aspartate Degradation
Evidence in the reference record: computational

Summary (from the reference record of this pathway):
In prokaryotes and eukaryotes the four-carbon amino acid aspartate is converted to the corresponding keto acid oxaloacetate by transamination using α-ketoglutarate as acceptor of the amino group. This reversible reaction also biosynthesizes aspartate (see pathway L-aspartate biosynthesis). Oxaloacetate is a tricarboxylic acid (TCA) cycle intermediate, as shown in the pathway link. Oxaloacetate can also be converted by phosphoenolpyruvate carboxykinase to phosphoenolpyruvate for use in gluconeogenesis (see pathway gluconeogenesis I). Aspartate is therefore a link between amino acid and carbohydrate metabolism. In addition, aspartate is a precursor for the biosynthesis of many other compounds including lysine, threonine, methionine and NAD+ (see aspartate superpathway and L-aspartate biosynthesis).

There are also several other routes for aspartate degradation. In mammals and most land vertebrates, aspartate can be degraded by entering the urea cycle at the point of citrulline, and is ultimately converted to fumarate (see pathway urea cycle). In another eukaryotic route, aspartate is degraded to malate as part of the reversible malate-aspartate shuttle found in liver, heart and kidney. This is one of several shuttle mechanisms used to transfer electrons from cytosolic NADH produced by glycolysis into the mitochondrion, because NADH itself cannot cross the inner mitochondrial membrane (see pathway L-aspartate degradation II). In prokaryotes, aspartate can be degraded to fumarate by aspartate ammonia-lyase (see pathway L-glutamate degradation II). [Voet04] [Gottschalk86] [Salway04a]
